L-methionine biosynthesis via de novo pathway in Lentzea tibetensis

Class: Amino-acid biosynthesis. Proteins placed by automatic annotation (unreviewed entries).

Sub-pathway: L-homoserine from L-aspartate
Step 1 of 3: aspartate kinase (EC 2.7.2.4). Genes: FKR81_14920 (A0A563EUZ3)
  L-aspartate + ATP = 4-phospho-L-aspartate + ADP [RHEA:23776]
Step 2 of 3: aspartate-semialdehyde dehydrogenase (EC 1.2.1.11). Genes: asd (FKR81_14915, A0A563EUX5)
  L-aspartate 4-semialdehyde + phosphate + NADP(+) = 4-phospho-L-aspartate + NADPH + H(+) [RHEA:24284]
Step 3 of 3: homoserine dehydrogenase (EC 1.1.1.3). Genes: FKR81_05525 (A0A563F0B2)
  L-homoserine + NAD(+) = L-aspartate 4-semialdehyde + NADH + H(+) [RHEA:15757]
  L-homoserine + NADP(+) = L-aspartate 4-semialdehyde + NADPH + H(+) [RHEA:15761]

Sub-pathway: L-methionine from L-homocysteine (MetE route)
Step 1 of 1: 5-methyltetrahydropteroyltriglutamate--homocysteine S-methyltransferase (EC 2.1.1.14). Genes: metE (FKR81_28345, A0A563EMR5)
  5-methyltetrahydropteroyltri-L-glutamate + L-homocysteine = tetrahydropteroyltri-L-glutamate + L-methionine [RHEA:21196]

Sub-pathway: L-methionine from L-homocysteine (MetH route)
Step 1 of 1: methionine synthase (EC 2.1.1.13). Genes: metH (FKR81_40740, A0A563EG40), metH (FKR81_35580, A0A563EIV4)
  (6S)-5-methyl-5,6,7,8-tetrahydrofolate + L-homocysteine = (6S)-5,6,7,8-tetrahydrofolate + L-methionine [RHEA:11172]
